One subsystem of Gut microbiome atlas model msp_0915c, a genome-scale metabolic model of unclassified Candidatus Gastranaerophilales (metagenomic species pangenome msp_0915c): 8 reactions.
The model file names no subsystems; reactions are grouped by the subsystem or pathway that their identifiers have in BiGG, VMH, KEGG or MetaCyc, so a group may be only a fragment of its pathway.

1. ATP:4-methyl-5-(2-hydroxyethyl)-thiazole 2-phosphotransferase, EC 2.7.1.50
   ATP + 4-Methyl-5--2-hydroxyethyl-thiazole → ADP + 4-Methyl-5--2-phosphoethyl-thiazole  (cytosol)

2. 2-Methyl-4-amino-5-hydroxymethylpyrimidine-diphosphate:4-methyl-5-, EC 2.5.1.3
   H+ + 4-Methyl-5--2-phosphoethyl-thiazole + 4-Amino-2-methyl-5-diphosphomethylpyrimidine ⇌ PPi + Thiamine phosphate  (cytosol)

3. ATP:thiamin-phosphate phosphotransferase, EC 2.7.4.16
   ATP + Thiamine phosphate ⇌ ADP + TPP  (cytosol)

4. Thiamin diphosphate phosphohydrolase, EC 3.6.1.15
   H2O + TPP → Phosphate + H+ + Thiamine phosphate  (cytosol)

5. thiamin phosphatase, extracellular, EC 3.1.3.-, 3.1.3.2
   H2O + Thiamine phosphate → Phosphate + H+ + Thiamin  (cytosol)

6. ATP:4-amino-2-methyl-5-phosphomethylpyrimidine phosphotransferase, EC 2.7.4.7
   ATP + 4-Amino-5-phosphomethyl-2-methylpyrimidine ⇌ ADP + 4-Amino-2-methyl-5-diphosphomethylpyrimidine  (cytosol)

7. 1-Deoxy-D-xylulose-5-phosphate pyruvate-lyase (carboxylating), EC 2.2.1.7
   Pyruvate + H+ + Glyceraldehyde3-phosphate → CO2 + 1-deoxy-D-xylulose5-phosphate  (cytosol)

8. L-cysteine:[ThiI] sulfurtransferase, EC 2.8.1.7
   L-Cysteine + C15811 ⇌ L-Alanine + C15812  (cytosol)

Subsystem: Thiamine metabolism